L-lysine biosynthesis via DAP pathway in Novosphingobium guangzhouense

Class: Amino-acid biosynthesis. Proteins placed by automatic annotation (unreviewed entries).

Sub-pathway: (S)-tetrahydrodipicolinate from L-aspartate
Step 1 of 4: aspartate kinase (EC 2.7.2.4). Genes: A8V01_09320 (A0A2K2FUU4)
  L-aspartate + ATP = 4-phospho-L-aspartate + ADP [RHEA:23776]
Step 2 of 4: aspartate-semialdehyde dehydrogenase (EC 1.2.1.11). Genes: asd (A8V01_24980, A0A2K2FWE2), asd (A8V01_05320, A0A2K2FZ20)
  L-aspartate 4-semialdehyde + phosphate + NADP(+) = 4-phospho-L-aspartate + NADPH + H(+) [RHEA:24284]
Step 3 of 4: 4-hydroxy-tetrahydrodipicolinate synthase (EC 4.3.3.7). Genes: dapA (A8V01_07390, A0A2K2FVV1)
  L-aspartate 4-semialdehyde + pyruvate = (2S,4S)-4-hydroxy-2,3,4,5-tetrahydrodipicolinate + H2O + H(+) [RHEA:34171]
Step 4 of 4: 4-hydroxy-tetrahydrodipicolinate reductase (EC 1.17.1.8). Genes: dapB (A8V01_14015, A0A2K2G4F6)
  (S)-2,3,4,5-tetrahydrodipicolinate + NADP(+) + H2O = (2S,4S)-4-hydroxy-2,3,4,5-tetrahydrodipicolinate + NADPH + H(+) [RHEA:35331]
  (S)-2,3,4,5-tetrahydrodipicolinate + NAD(+) + H2O = (2S,4S)-4-hydroxy-2,3,4,5-tetrahydrodipicolinate + NADH + H(+) [RHEA:35323]

Sub-pathway: LL-2,6-diaminopimelate from (S)-tetrahydrodipicolinate (succinylase route)
Step 1 of 3: 2,3,4,5-tetrahydropyridine-2,6-dicarboxylate N-succinyltransferase (EC 2.3.1.117). Genes: dapD (A8V01_08810, A0A2K2FUM4)
  (S)-2,3,4,5-tetrahydrodipicolinate + succinyl-CoA + H2O = (S)-2-succinylamino-6-oxoheptanedioate + CoA [RHEA:17325]
Step 3 of 3: succinyl-diaminopimelate desuccinylase (EC 3.5.1.18). Genes: dapE (A8V01_14035, A0A2K2G4E8)
  N-succinyl-(2S,6S)-2,6-diaminopimelate + H2O = (2S,6S)-2,6-diaminopimelate + succinate [RHEA:22608]

Sub-pathway: DL-2,6-diaminopimelate from LL-2,6-diaminopimelate
Step 1 of 1: diaminopimelate epimerase (EC 5.1.1.7). Genes: dapF (A8V01_19395, A0A2K2G0M7)
  (2S,6S)-2,6-diaminopimelate = meso-2,6-diaminopimelate [RHEA:15393]

Sub-pathway: L-lysine from DL-2,6-diaminopimelate
Step 1 of 1: diaminopimelate decarboxylase (EC 4.1.1.20). Genes: lysA (A8V01_18870, A0A2K2G0U8)
  meso-2,6-diaminopimelate + H(+) = L-lysine + CO2 [RHEA:15101]
